Acetyl-CoA biosynthesis in Streptococcus halitosis

Class: Metabolic intermediate biosynthesis. Proteins placed by automatic annotation (unreviewed entries).

Sub-pathway: acetyl-CoA from acetate
Step 1 of 2: acetate kinase (EC 2.7.2.1). Genes: ackA (DB729_008735, A0A3R8LTE2)
  acetate + ATP = acetyl phosphate + ADP [RHEA:11352]
